MapMan bin: Redox homeostasis > thiol-based redox regulation > thioredoxin reductase activities > ferredoxin-dependent thioredoxin reductase (FTR) complex > subunit beta
Species: Actinidia chinensis
Database: MapMan bin assignment (PLAZA 5.0)
Identifier: 10.4.1.2.2
Parent bin: Redox homeostasis > thiol-based redox regulation > thioredoxin reductase activities > ferredoxin-dependent thioredoxin reductase (FTR) complex

Genes assigned to this bin (2):
- Actinidia06042
- Actinidia33975
